# Starch and sucrose metabolism - Paenibacillus beijingensis
KEGG pathway pbj00500
Organism: Paenibacillus beijingensis (Prokaryotes > Bacteria > Bacilli > Paenibacillus)
Genes are placed on KEGG's reference pathway by orthology. The organism may not use every step.
Class: Metabolism > Carbohydrate metabolism

Glycogen biosynthesis, glucose-1P => glycogen/starch (module M00854, complete in this genome)
(1) D-Glucose 1-phosphate => UDP-glucose. UTP + D-Glucose 1-phosphate <=> Diphosphate + UDP-glucose (R00289, EC 2.7.7.9). Catalysed by UTP--glucose-1-phosphate uridylyltransferase: VN24_04300, VN24_07350, VN24_15545, VN24_22000.
(2) UDP-glucose => Amylose. Reaction R00292. No gene is listed for this step.
(3) From the substrate of step 1: D-Glucose 1-phosphate => ADP-glucose. ATP + D-Glucose 1-phosphate <=> Diphosphate + ADP-glucose (R00948, EC 2.7.7.27). Catalysed by glucose-1-phosphate adenylyltransferase: glgC (VN24_03755), VN24_25495, glgC (VN24_25500).
(4) ADP-glucose => Amylose. ADP-glucose + Amylose <=> ADP + Amylose (R02421, EC 2.4.1.21). Catalysed by starch synthase: VN24_25490.
(5) Amylose <=> Starch (R02110, EC 2.4.1.18). Catalysed by 1,4-alpha-glucan branching enzyme: VN24_25505.

Further reactions
D-Glucose 1-phosphate <=> D-Glucose 6-phosphate (R08639, EC 5.4.2.2). Catalysed by phosphoglucomutase: VN24_08110.
D-Glucose 1-phosphate => CDP-glucose. CTP + D-Glucose 1-phosphate <=> Diphosphate + CDP-glucose (R00956, EC 2.7.7.33). Catalysed by glucose-1-phosphate cytidylyltransferase: VN24_05890.
D-Glucose => D-Glucose 6-phosphate. ATP + D-Glucose <=> ADP + D-Glucose 6-phosphate (R00299, EC 2.7.1.2). Catalysed by glucokinase: VN24_01010, VN24_04370, VN24_06690, VN24_09220, VN24_11145, VN24_15060.
D-Glucose 6-phosphate <=> D-Fructose 6-phosphate (R00771, EC 5.3.1.9). Catalysed by glucose-6-phosphate isomerase: VN24_02780.
Cellobiose => D-Glucose. Cellobiose + H2O <=> 2 D-Glucose (R00306, EC 3.2.1.21). Catalysed by beta-glucosidase: VN24_18365.
6-Phospho-beta-D-glucosyl-(1,4)-D-glucose => D-Glucose 6-phosphate + D-Glucose. 6-Phospho-beta-D-glucosyl-(1,4)-D-glucose + H2O <=> D-Glucose + D-Glucose 6-phosphate (R00839, EC 3.2.1.86). Catalysed by 6-phospho-beta-glucosidase: VN24_00285.
Cellodextrin => Cellobiose + D-Glucose. Cellodextrin + (n-2) H2O <=> (n-2) D-Glucose + Cellobiose (R02887, EC 3.2.1.21). Catalysed by beta-glucosidase: VN24_18365.
Starch <=> Dextrin + Maltose (R02112, EC 3.2.1.1, 3.2.1.133). Catalysed by alpha-amylase: VN24_00880, VN24_08830; cyclomaltodextrinase / maltogenic alpha-amylase / neopullulanase: VN24_00885.
Maltose => D-Glucose. Maltose + H2O <=> 2 D-Glucose (R00028, EC 3.2.1.20). Catalysed by alpha-glucosidase: VN24_01000, VN24_07265.
Dextrin => D-Glucose. Dextrin + H2O <=> D-Glucose + Dextrin (R01791, EC 3.2.1.10). Catalysed by oligo-1,6-glucosidase: VN24_00850, VN24_04875, VN24_13070, VN24_17015.
Cyclomaltodextrin => Maltodextrin. Cyclomaltodextrin + H2O <=> Maltodextrin (R03122, EC 3.2.1.54). Catalysed by cyclomaltodextrinase / maltogenic alpha-amylase / neopullulanase: VN24_00885.
Maltodextrin => Maltose. Maltodextrin + H2O <=> Maltose (R11262, EC 3.2.1.1, 3.2.1.133). Catalysed by alpha-amylase: VN24_00880, VN24_08830; cyclomaltodextrinase / maltogenic alpha-amylase / neopullulanase: VN24_00885.
Sucrose => D-Glucose + D-Fructose. Sucrose + H2O <=> D-Fructose + D-Glucose (R00801, EC 3.2.1.10, 3.2.1.20, 3.2.1.26). Catalysed by oligo-1,6-glucosidase: VN24_00850, VN24_04875, VN24_13070, VN24_17015; alpha-glucosidase: VN24_01000, VN24_07265; beta-fructofuranosidase: VN24_03655, VN24_17010, VN24_25800.
D-Fructose => D-Fructose 6-phosphate. ATP + D-Fructose <=> ADP + D-Fructose 6-phosphate (R00760, EC 2.7.1.4). Catalysed by fructokinase: VN24_04725, VN24_14710.
Sucrose 6-phosphate => D-Fructose + D-Glucose 6-phosphate. Sucrose 6-phosphate + H2O <=> D-Fructose + D-Glucose 6-phosphate (R03921, EC 3.2.1.26). Catalysed by beta-fructofuranosidase: VN24_03655, VN24_17010, VN24_25800.
Dextran <=> Isomaltose (R11309, EC 3.2.1.11). Catalysed by dextranase: VN24_13730.
Isomaltose => D-Glucose. Isomaltose + H2O <=> alpha-D-Glucose + D-Glucose (R01718, EC 3.2.1.10). Catalysed by oligo-1,6-glucosidase: VN24_00850, VN24_04875, VN24_13070, VN24_17015.
Sucrose => Levan + D-Glucose. D-Glucose + Levan <=> Sucrose + Levan (R05140, EC 2.4.1.10). Catalysed by levansucrase: VN24_00465, VN24_00470.
Levan <=> Levanbiose (R11311, EC 3.2.1.65). Catalysed by levanase: VN24_03630, VN24_12265, VN24_13265, VN24_16585.
beta-D-Glucoside => D-Glucose. beta-D-Glucoside + H2O <=> D-Glucose + ROH (R03527, EC 3.2.1.21). Catalysed by beta-glucosidase: VN24_18365.

Modules complete in this genome
Glycogen biosynthesis, glucose-1P => glycogen/starch (M00854)
